Organism: Marchantia polymorpha
Source: MapMan bin assignment (MapMan store resource 538)

Classical (1):
mapoly0167s0026

Subgroup 2 (2):
mapoly0054s0048, mapoly0056s0130

Subgroup 3 (1):
mapoly0058s0033

Atypical (4):
mapoly0037s0101, mapoly0049s0032, mapoly0137s0032, mapoly0152s0034

MapMan bin: Protein modification > phosphorylation > protein tyrosine phosphatase (PTP) superfamily
Identifier: 18.4.24
Parent bin: Protein modification > phosphorylation
Child terms with annotated genes: Protein modification > phosphorylation > protein tyrosine phosphatase (PTP) superfamily > classical PTP phosphatase (1); Protein modification > phosphorylation > protein tyrosine phosphatase (PTP) superfamily > PTP phosphatase (LMW) (2); Protein modification > phosphorylation > protein tyrosine phosphatase (PTP) superfamily > PTP phosphatase (SSU72) (1); Protein modification > phosphorylation > protein tyrosine phosphatase (PTP) superfamily > atypical PTP phosphatase (PFA-DSP) (4)
